UDP-alpha-D-glucuronate biosynthesis in Caulobacter vibrioides OR37

Class: Nucleotide-sugar biosynthesis. Proteins placed by automatic annotation (unreviewed entries).

Sub-pathway: UDP-alpha-D-glucuronate from UDP-alpha-D-glucose
Step 1 of 1: UDP-glucose 6-dehydrogenase (EC 1.1.1.22). Genes: OR37_04145 (R0E4X2)
  UDP-alpha-D-glucose + 2 NAD(+) + H2O = UDP-alpha-D-glucuronate + 2 NADH + 3 H(+) [RHEA:23596]
